Polypeptide chain elongation in Amylolactobacillus amylophilus DSM 20533 = JCM 1125

Class: Protein biosynthesis. Proteins placed by automatic annotation (unreviewed entries).

Other members. Genes: efp (FD40_GL000809, A0A0R1YLB9), efp (LA20533_00765, A0A1L6XAD6)
